L-threonine biosynthesis in Neoasaia chiangmaiensis

Class: Amino-acid biosynthesis. Proteins placed by automatic annotation (unreviewed entries).

Sub-pathway: L-threonine from L-aspartate
Step 1 of 5: aspartate kinase (EC 2.7.2.4). Genes: A0U93_02680 (A0A1U9KML2)
  L-aspartate + ATP = 4-phospho-L-aspartate + ADP [RHEA:23776]
Step 2 of 5: aspartate-semialdehyde dehydrogenase (EC 1.2.1.11). Genes: asd (A0U93_06845, A0A1U9KPK5)
  L-aspartate 4-semialdehyde + phosphate + NADP(+) = 4-phospho-L-aspartate + NADPH + H(+) [RHEA:24284]
Step 4 of 5: homoserine kinase (EC 2.7.1.39). Genes: thrB (A0U93_10080, A0A1U9KQU4)
  L-homoserine + ATP = O-phospho-L-homoserine + ADP + H(+) [RHEA:13985]
Step 5 of 5: threonine synthase (EC 4.2.3.1). Genes: A0U93_03870 (A0A1U9KN41)
  O-phospho-L-homoserine + H2O = L-threonine + phosphate [RHEA:10840]

Not placed at a step:
Other members. Genes: A0U93_09885 (A0A1U9KR50)
